Organism: Carica papaya
Source: MapMan bin assignment (PLAZA 5.0)

Genes assigned to this bin (1):
- Cpa.g.sc6.245

MapMan bin: Chromatin organisation > post-translational histone modification > histone lysine methylation > COMPASS histone trimethylation complex > auxiliary component S2Lb
Identifier: 12.3.3.1.4
Parent bin: Chromatin organisation > post-translational histone modification > histone lysine methylation > COMPASS histone trimethylation complex
